# Lysine degradation - Halanaerobium praevalens
KEGG pathway hpk00310
Organism: Halanaerobium praevalens (Prokaryotes > Bacteria > Clostridia > Halanaerobium)
Derived from the reference map by orthology, which does not show that the pathway is active here.
Class: Metabolism > Amino acid metabolism

Reactions:
Acetoacetyl-CoA => Acetyl-CoA. 2 Acetyl-CoA <=> CoA + Acetoacetyl-CoA (R00238, EC 2.3.1.9). Catalysed by acetyl-CoA C-acetyltransferase: Hprae_0115, Hprae_1552.
Enzyme N6-(dihydrolipoyl)lysine => Enzyme N6-(lipoyl)lysine. Enzyme N6-(dihydrolipoyl)lysine + NAD+ <=> Enzyme N6-(lipoyl)lysine + NADH + H+ (R07618, EC 1.8.1.4). Catalysed by dihydrolipoyl dehydrogenase: Hprae_1118, Hprae_1858.
L-Lysine <=> (3S)-3,6-Diaminohexanoate (R00461, EC 5.4.3.2). Catalysed by lysine 2,3-aminomutase: Hprae_1553.
(3S)-3,6-Diaminohexanoate <=> (3S,5S)-3,5-Diaminohexanoate (R03275, EC 5.4.3.3). Catalysed by beta-lysine 5,6-aminomutase alpha subunit: D-lysine 5 (Hprae_1561); beta-lysine 5,6-aminomutase beta subunit: Hprae_1560.
(3S,5S)-3,5-Diaminohexanoate <=> (S)-5-Amino-3-oxohexanoic acid. (3S,5S)-3,5-Diaminohexanoate + H2O + NAD+ <=> (S)-5-Amino-3-oxohexanoic acid + Ammonia + NADH + H+ (R03349, EC 1.4.1.11). Catalysed by L-erythro-3,5-diaminohexanoate dehydrogenase: Hprae_1564.
(S)-5-Amino-3-oxohexanoic acid => Acetoacetate + L-3-Aminobutyryl-CoA. (S)-5-Amino-3-oxohexanoic acid + Acetyl-CoA <=> L-3-Aminobutyryl-CoA + Acetoacetate (R10564, EC 2.3.1.247). Catalysed by 3-keto-5-aminohexanoate cleavage enzyme: Hprae_1557.
L-3-Aminobutyryl-CoA => Crotonoyl-CoA. L-3-Aminobutyryl-CoA <=> Crotonoyl-CoA + Ammonia (R03030, EC 4.3.1.14). Catalysed by 3-aminobutyryl-CoA ammonia-lyase: Hprae_1558.
Acetoacetate + Butanoyl-CoA => Acetoacetyl-CoA. Butanoyl-CoA + Acetoacetate <=> Butanoic acid + Acetoacetyl-CoA (R01365, EC 2.8.3.9). Catalysed by acetate CoA/acetoacetate CoA-transferase alpha subunit: Hprae_1556; acetate CoA/acetoacetate CoA-transferase beta subunit: Hprae_1555.
D-Lysine <=> (2R,5S)-2,5-Diaminohexanoate (R02852, EC 5.4.3.3). Catalysed by beta-lysine 5,6-aminomutase alpha subunit: D-lysine 5; beta-lysine 5,6-aminomutase beta subunit: Hprae_1560.
